# COLEC12
Organism: Pan troglodytes

Receptors in cell-cell communication lists:
LAIR1: listed by ConnectomeDB2025; inferred from the human pair; PMID 34260887
PILRA: listed by ConnectomeDB2025; inferred from the human pair; PMID 22396535